MapMan bin: Amino acid metabolism > biosynthesis > glutamate family > histidine > ATP phosphoribosyl transferase
Species: Brachypodium distachyon
Database: MapMan bin assignment (PLAZA 5.0)
Identifier: 4.1.1.2.2
Parent bin: Amino acid metabolism > biosynthesis > glutamate family > histidine

Genes assigned to this bin (1):
- LOC100821967 (ATP phosphoribosyltransferase, chloroplastic)
